AGORA2 Bradyrhizobium japonicum USDA 110: Cell wall biosynthesis
Organism: Bradyrhizobium japonicum USDA 110
34 reactions and 24 genes.

- Ethanolamine => Acetaldehyde + Ammonium in the cytosol. Ethanolamine ammonia-lyase (EC 4.3.1.7), encoded by AAV28_RS11480 or eutC [AAV28_RS11490].
- Acetyl-CoA + D-Glucosamine 1-phosphate => N-Acetyl-D-glucosamine 1-phosphate + CoA + H+ in the cytosol. glucosamine-1-phosphate N-acetyltransferase (EC 2.3.1.157), encoded by 224911.5.4677_5_4.peg.
- ATP + Ammonium + Undecaprenyl-diphospho-N-acetylmuramoyl-(N-acetylglucosamine)-L-alanyl-D-glutamyl-L-lysyl-D-alanyl-D-alanine => ADP + H+ + phosphate + Undecaprenyl-diphospho-N-acetylmuramoyl-(N-acetylglucosamine)-L-alanyl-D-glutaminyl-L-lysyl-D-alanyl-D-alanine in the cytosol. glutamine synthetase (uaaAgld) (EC 6.3.1.2), encoded by glnA [AAV28_RS20915] or glnA [AAV28_RS21525].
- Glycerol 3-phosphate + fa6coa,Iso-C16:0 CoA Isohexadecanoyl-CoA <=> 1-hexadecanoyl-sn-glycerol 3-phosphate + CoA in the cytosol. Hexadecanoyl(palmitoyl)-glycerol-3-phosphate O-acyltransferase, encoded by plsX [AAV28_RS21890] and plsY [AAV28_RS22295].
- D-Glucosamine 1-phosphate <=> D-Glucosamine 6-phosphate in the cytosol. phosphoglucosamine mutase (EC 5.4.2.10), encoded by 224911.5.7618_3.peg or 224911.5.8484_3.peg.
- Glycerol 3-phosphate + Stearoyl-CoA (n-C18:0CoA) => 1-octadecanoyl-sn-glycerol 3-phosphate + CoA in the cytosol. Stearoyl-glycerol-3-phosphate O-acyltransferase, encoded by plsY [AAV28_RS22295] and plsX [AAV28_RS21890].
- Glycerol 3-phosphate + Tetradecanoyl-CoA (n-C14:0CoA) <=> 1-tetradecanoyl-sn-glycerol 3-phosphate + CoA in the cytosol. Tetradecanoyl-CoA(myristoyl)-glycerol-3-phosphate O-acyltransferase, encoded by plsY [AAV28_RS22295] and plsX [AAV28_RS21890].
- dTDP-4-dehydro-6-deoxy-alpha-D-glucose(2-) => dTDP-4-dehydro-6-deoxy-L-mannose(2-) in the cytosol. DTDP-4-Dehydrorhamnose 3, 5-Epimerase (EC 5.1.3.13), no gene assigned.
- Myristoyllipoteichoic acid (n=24), linked, unsubstituted + 24 UDP-N-acetyl-alpha-D-glucosamine(2-) <=> 24 H+ + Myristoyllipoteichoic acid (n=24), linked, N-acetyl-D-glucosamine + 24 UDP in the cytosol. myristoyl-lipoteichoic acid synthesis (n=24), linked, N-acetylglucosamine substituted (EC 2.7.8.-), encoded by AAV28_RS26530.
- Palmitoyllipoteichoic acid (n=24), linked, unsubstituted + 24 UDP-N-acetyl-alpha-D-glucosamine(2-) <=> 24 H+ + Palmitoyllipoteichoic acid (n=24), linked, N-acetyl-D-glucosamine + 24 UDP in the cytosol. palmitoyl-lipoteichoic acid synthesis (n=24), linked, N-acetylglucosamine substituted (EC 2.7.8.-), encoded by AAV28_RS26530.
- Stearoyllipoteichoic acid (n=24), linked, unsubstituted + 24 UDP-N-acetyl-alpha-D-glucosamine(2-) <=> 24 H+ + Stearoyllipoteichoic acid (n=24), linked, N-acetyl-D-glucosamine + 24 UDP in the cytosol. stearoyl-lipoteichoic acid synthesis (n=24), linked, N-acetylglucosamine substituted (EC 2.7.8.-), encoded by AAV28_RS26530.
- Anteisopentadecanoyllipoteichoic acid (n=24), linked, unsubstituted + 24 UDP-N-acetyl-alpha-D-glucosamine(2-) <=> Anteisopentadecanoyllipoteichoic acid (n=24), linked, N-acetyl-D-glucosamine + 24 H+ + 24 UDP in the cytosol. anteisopentadecanoyl-lipoteichoic acid synthesis (n=24), linked, N-acetylglucosamine substituted (EC 2.7.8.-), encoded by AAV28_RS26530.
- Anteisoheptadecanoyllipoteichoic acid (n=24), linked, unsubstituted + 24 UDP-N-acetyl-alpha-D-glucosamine(2-) <=> Anteisoheptadecanoyllipoteichoic acid (n=24), linked, N-acetyl-D-glucosamine + 24 H+ + 24 UDP in the cytosol. anteisoheptadecanoyl-lipoteichoic acid synthesis (n=24), linked, N-acetylglucosamine substituted (EC 2.7.8.-), encoded by AAV28_RS26530.
- Isotetradecanoyllipoteichoic acid (n=24), linked, unsubstituted + 24 UDP-N-acetyl-alpha-D-glucosamine(2-) <=> 24 H+ + Isotetradecanoyllipoteichoic acid (n=24), linked, N-acetyl-D-glucosamine + 24 UDP in the cytosol. isotetradecanoyl-lipoteichoic acid synthesis (n=24), linked, N-acetylglucosamine substituted (EC 2.7.8.-), encoded by AAV28_RS26530.
- Isopentadecanoyllipoteichoic acid (n=24), linked, unsubstituted + 24 UDP-N-acetyl-alpha-D-glucosamine(2-) <=> 24 H+ + Isopentadecanoyllipoteichoic acid (n=24), linked, N-acetyl-D-glucosamine + 24 UDP in the cytosol. isopentadecanoyl-lipoteichoic acid synthesis (n=24), linked, N-acetylglucosamine substituted (EC 2.7.8.-), encoded by AAV28_RS26530.
- Isohexadecanoyllipoteichoic acid (n=24), linked, unsubstituted + 24 UDP-N-acetyl-alpha-D-glucosamine(2-) <=> 24 H+ + Isohexadecanoyllipoteichoic acid (n=24), linked, N-acetyl-D-glucosamine + 24 UDP in the cytosol. isohexadecanoyl-lipoteichoic acid synthesis (n=24), linked, N-acetylglucosamine substituted (EC 2.7.8.-), encoded by AAV28_RS26530.
- Isoheptadecanoyllipoteichoic acid (n=24), linked, unsubstituted + 24 UDP-N-acetyl-alpha-D-glucosamine(2-) <=> 24 H+ + Isoheptadecanoyllipoteichoic acid (n=24), linked, N-acetyl-D-glucosamine + 24 UDP in the cytosol. isoheptadecanoyl-lipoteichoic acid synthesis (n=24), linked, N-acetylglucosamine substituted (EC 2.7.8.-), encoded by AAV28_RS26530.
- 45 UDP-N-acetyl-D-galactosamine(2-) + 45 UDP-D-glucuronate <=> 45 H+ + teichuronic acid (GlcA + GalNac, 45 repeating unit) + 45 UDP + 45 UMP in the cytosol. teichuronic acid n=45 unlinked GalNAc-GlcA repeated, encoded by unknown gene and AAV28_RS26925 and unknown genes.
- H+ + NADPH + UDP-N-acetyl-3-O-(1-carboxyvinyl)-D-glucosamine => NADP+ + UDP-N-acetylmuramate in the cytosol. UDP-N-acetylenolpyruvoylglucosamine reductase (EC 1.1.1.158), encoded by murB [AAV28_RS29970].
- L-alanine + ATP + UDP-N-acetylmuramate => ADP + H+ + phosphate + UDP-N-acetylmuramoyl-L-alanine in the cytosol. UDP-N-acetylmuramoyl-L-alanine synthetase (EC 6.3.2.8), encoded by murC [AAV28_RS29975].
- ATP + D-Glutamate + UDP-N-acetylmuramoyl-L-alanine => ADP + H+ + phosphate + UDP-N-acetylmuramoyl-L-alanyl-D-glutamate in the cytosol. UDP-N-acetylmuramoyl-L-alanyl-D-glutamate synthetase (EC 6.3.2.9), encoded by murD [AAV28_RS29990].
- meso-2,6-Diaminoheptanedioate + ATP + UDP-N-acetylmuramoyl-L-alanyl-D-glutamate => ADP + H+ + phosphate + UDP-N-acetylmuramoyl-L-alanyl-D-gamma-glutamyl-meso-2,6-diaminopimelate in the cytosol. UDP-N-acetylmuramoyl-L-alanyl-D-glutamyl-meso-2,6-diaminopimelate synthetase (EC 6.3.2.13), encoded by AAV28_RS30005.
- D-Alanyl-D-alanine + ATP + UDP-N-acetylmuramoyl-L-alanyl-D-gamma-glutamyl-meso-2,6-diaminopimelate => ADP + H+ + phosphate + UDP-N-acetylmuramoyl-L-alanyl-D-glutamyl-meso-2,6-diaminopimeloyl-D-alanyl-D-alanine in the cytosol. UDP-N-acetylmuramoyl-L-alanyl-D-glutamyl-meso-2,6-diaminopimeloyl-D-alanyl-D-alanine synthetase (EC 6.3.2.15), no gene assigned.
- Undecaprenyl phosphate + UDP-N-acetylmuramoyl-L-alanyl-D-glutamyl-meso-2,6-diaminopimeloyl-D-alanyl-D-alanine => Undecaprenyl-diphospho-N-acetylmuramoyl-L-alanyl-D-glutamyl-meso-2,6-diaminopimeloyl-D-alanyl-D-alanine + UMP in the cytosol. phospho-N-acetylmuramoyl-pentapeptide-transferase (meso-2,6-diaminopimelate) (EC 2.7.8.13), encoded by mraY [AAV28_RS29995].
- UDP-N-acetyl-alpha-D-glucosamine(2-) + Undecaprenyl-diphospho-N-acetylmuramoyl-L-alanyl-D-glutamyl-meso-2,6-diaminopimeloyl-D-alanyl-D-alanine => H+ + Undecaprenyl-diphospho-N-acetylmuramoyl-(N-acetylglucosamine)-L-ala-D-glu-meso-2,6-diaminopimeloyl-D-ala-D-ala + UDP in the cytosol. UDP-N-acetylglucosamine-N-acetylmuramyl-(pentapeptide)pyrophosphoryl-undecaprenol N-acetylglucosamine transferase (EC 2.4.1.227), encoded by murG [AAV28_RS29980].
- ATP + Ammonium + Undecaprenyl-diphospho-N-acetylmuramoyl-(N-acetylglucosamine)-L-ala-D-glu-meso-2,6-diaminopimeloyl-D-ala-D-ala => ADP + H+ + phosphate + Undecaprenyl-diphospho-N-acetylmuramoyl-(N-acetylglucosamine)-L-alanyl-D-glutaminyl-meso-2,6-diaminopimeloyl-D-alanyl-D-alanine in the cytosol. glutamine synthetase (uaagmda) (EC 6.3.1.2), encoded by glnA [AAV28_RS20915] or glnA [AAV28_RS21525].
- Peptidoglycan polymer (n-1 subunits) + H+ + Undecaprenyl-diphospho-N-acetylmuramoyl-(N-acetylglucosamine)-L-ala-D-glu-meso-2,6-diaminopimeloyl-D-ala-D-ala => Peptidoglycan polymer (n subunits) + CO2 + Undecaprenyl diphosphate in the cytosol. Peptidoglycan subunit synthesis, encoded by AAV28_RS18065 or AAV28_RS12025 or AAV28_RS01385.
- H2O + Undecaprenyl diphosphate => H+ + phosphate + Undecaprenyl phosphate in the cytosol. undecaprenyl-diphosphatase (EC 3.6.1.27), encoded by AAV28_RS00420.
- UDP-N-acetyl-alpha-D-glucosamine(2-) + Undecaprenyl phosphate => UMP + Undecaprenyl diphospho N-acetyl-glucosamine in the cytosol. UDP-N-acetylglucosamine:undecaprenylphosphate N-acetylglucosamine -1-phosphate transferase (EC 2.7.8.33), encoded by AAV28_RS26530.
- UDP-N-acetylmuramoyl-L-alanyl-gamma-D-glutamyl-L-lysyl-D-alanyl-D-alanine + Undecaprenyl phosphate => Undecaprenyl-diphospho-N-acetylmuramoyl-L-alanyl-gamma-D-glutamyl-L-lysyl-D-alanyl-D-alanine + UMP in the cytosol. phospho-N-acetylmuramoyl-pentapeptide-transferase (gamma-glutamate) (EC 2.7.8.13), encoded by mraY [AAV28_RS29995].
- Undecaprenyl-diphospho-N-acetylmuramoyl-L-alanyl-gamma-D-glutamyl-L-lysyl-D-alanyl-D-alanine + UDP-N-acetyl-alpha-D-glucosamine(2-) => H+ + Undecaprenyl-diphospho-N-acetylmuramoyl-(N-acetylglucosamine)-L-alanyl-gamma-D-glutamyl-L-lysyl-D-alanyl-D-alanine + UDP in the cytosol. UDP-N-acetylglucosamine-N-acetylmuramyl-(pentapeptide)pyrophosphoryl-undecaprenol N-acetylglucosamine transferase (EC 2.4.1.227), encoded by murG [AAV28_RS29980].
- ATP + Ammonium + Undecaprenyl-diphospho-N-acetylmuramoyl-(N-acetylglucosamine)-L-alanyl-gamma-D-glutamyl-L-lysyl-D-alanyl-D-alanine => ADP + H+ + phosphate + Undecaprenyl-diphospho-N-acetylmuramoyl-(N-acetylglucosamine)-L-alanyl-D-isoglutaminyl-L-lysyl-D-alanyl-D-alanine in the cytosol. glutamine synthetase (uaaGgla) (EC 6.3.1.2), encoded by glnA [AAV28_RS21525] or glnA [AAV28_RS20915].
- Farnesyl diphosphate + 8 Isopentenyl diphosphate => 8 Diphosphate + Undecaprenyl diphosphate in the cytosol. Undecaprenyl diphosphate synthase (EC 2.5.1.31), encoded by AAV28_RS01095 or AAV28_RS21025.
- 2-Octaprenyl-6-methoxy-1,4-benzoquinone + S-Adenosyl-L-methionine => 2-Octaprenyl-3-methyl-6-methoxy-1,4-benzoquinone + S-Adenosyl-L-homocysteine + H+ in the cytosol. URFGTT (EC 2.1.1.-), encoded by 224911.5.380_13.peg or 224911.5.785_13.peg.